Pathway: Pyruvate metabolism - Paraburkholderia kirstenboschensis
KEGG pathway pkf00620
Organism: Paraburkholderia kirstenboschensis (Prokaryotes > Bacteria > Betaproteobacteria > Paraburkholderia)
Derived from the reference map by orthology, which does not show that the pathway is active here.
Class: Metabolism > Carbohydrate metabolism

[Pyruvate oxidation, pyruvate => acetyl-CoA (module M00307, complete in this genome)]
1) Pyruvate + Thiamin diphosphate => 2-(alpha-Hydroxyethyl)thiamine diphosphate. Pyruvate + Thiamin diphosphate <=> 2-(alpha-Hydroxyethyl)thiamine diphosphate + CO2 (R00014, EC 1.2.4.1). Catalysed by pyruvate dehydrogenase E1 component: aceE (RW095_25200).
2) 2-(alpha-Hydroxyethyl)thiamine diphosphate + Enzyme N6-(lipoyl)lysine <=> [Dihydrolipoyllysine-residue acetyltransferase] S-acetyldihydrolipoyllysine + Thiamin diphosphate (R03270, EC 1.2.4.1). Catalysed by pyruvate dehydrogenase E1 component: aceE.
3) [Dihydrolipoyllysine-residue acetyltransferase] S-acetyldihydrolipoyllysine <=> Acetyl-CoA + Enzyme N6-(dihydrolipoyl)lysine. Acetyl-CoA + Enzyme N6-(dihydrolipoyl)lysine <=> CoA + [Dihydrolipoyllysine-residue acetyltransferase] S-acetyldihydrolipoyllysine (R02569, EC 2.3.1.12). Catalysed by pyruvate dehydrogenase E2 component (dihydrolipoyllysine-residue acetyltransferase): aceF (RW095_25205).
- Alternative to steps 1-3: Pyruvate => Acetyl-CoA. Pyruvate + CoA + NAD+ <=> Acetyl-CoA + CO2 + NADH + H+ (R00209, EC 1.2.1.104). Catalysed by pyruvate dehydrogenase E1 component: aceE; dihydrolipoyl dehydrogenase: lpdA (RW095_25210), lpdA (RW095_29585); pyruvate dehydrogenase E2 component (dihydrolipoyllysine-residue acetyltransferase): aceF.
4) Enzyme N6-(dihydrolipoyl)lysine <=> Enzyme N6-(lipoyl)lysine. Enzyme N6-(dihydrolipoyl)lysine + NAD+ <=> Enzyme N6-(lipoyl)lysine + NADH + H+ (R07618, EC 1.8.1.4). Catalysed by dihydrolipoyl dehydrogenase: lpdA.

[Phosphate acetyltransferase-acetate kinase pathway, acetyl-CoA => acetate (module M00579, complete in this genome)]
1) Acetyl-CoA <=> Acetyl phosphate. Acetyl-CoA + Orthophosphate <=> CoA + Acetyl phosphate (R00230, EC 2.3.1.8). Catalysed by phosphate acetyltransferase: RW095_18235, RW095_05545.
2) Acetyl phosphate <=> Acetate. ATP + Acetate <=> ADP + Acetyl phosphate (R00315, EC 2.7.2.1). Catalysed by acetate kinase: RW095_18240, RW095_21410, RW095_05540.

[CAM (Crassulacean acid metabolism), dark (module M00168, complete in this genome)]
1) Phosphoenolpyruvate + CO2 => Oxaloacetate. Orthophosphate + Oxaloacetate <=> H2O + Phosphoenolpyruvate + CO2 (R00345, EC 4.1.1.31). Catalysed by phosphoenolpyruvate carboxylase: ppc (RW095_39760).
2) Oxaloacetate <=> (S)-Malate. (S)-Malate + NAD+ <=> Oxaloacetate + NADH + H+ (R00342, EC 1.1.1.37). Catalysed by malate dehydrogenase: RW095_15680.

[Further reactions]
- (S)-Malate <=> Pyruvate + CO2. (S)-Malate + NADP+ <=> Pyruvate + CO2 + NADPH + H+ (R00216, EC 1.1.1.40). Catalysed by malate dehydrogenase (oxaloacetate-decarboxylating)(NADP+): RW095_08600, RW095_32620, RW095_34040.
- Pyruvate <=> Phosphoenolpyruvate. ATP + Pyruvate + H2O <=> AMP + Phosphoenolpyruvate + Orthophosphate (R00199, EC 2.7.9.2). Catalysed by pyruvate, water dikinase: ppsA (RW095_26010).
- Phosphoenolpyruvate => Pyruvate. ATP + Pyruvate <=> ADP + Phosphoenolpyruvate (R00200, EC 2.7.1.40). Catalysed by pyruvate kinase: pyk (RW095_32040).
- Acetyl phosphate => Acetate. Acetyl phosphate + H2O <=> Acetate + Orthophosphate (R00317, EC 3.6.1.7). Catalysed by acylphosphatase: RW095_15030.
- Acetate <=> Acetyl-CoA. ATP + Acetate + CoA <=> ADP + Acetyl-CoA + Orthophosphate (R00229, EC 6.2.1.13). Catalysed by acetate---CoA ligase (ADP-forming): RW095_00950.
- Acetate <=> Acetyl adenylate. ATP + Acetate <=> Diphosphate + Acetyl adenylate (R00316, EC 6.2.1.1). Catalysed by acetyl-CoA synthetase: RW095_19350, acs (RW095_30820).
- Acetyl adenylate <=> Acetyl-CoA. Acetyl adenylate + CoA <=> AMP + Acetyl-CoA (R00236, EC 6.2.1.1). Catalysed by acetyl-CoA synthetase: RW095_19350, acs.
- Acetyl-CoA => Acetoacetyl-CoA. 2 Acetyl-CoA <=> CoA + Acetoacetyl-CoA (R00238, EC 2.3.1.9). Catalysed by acetyl-CoA C-acetyltransferase: RW095_08585, RW095_27420, bktB (RW095_27445), RW095_27755, RW095_29505, RW095_36165.
- Acetyl-CoA => (S)-Malate. (S)-Malate + CoA <=> Acetyl-CoA + H2O + Glyoxylate (R00472, EC 2.3.3.9). Catalysed by malate synthase: RW095_06480, aceB (RW095_25760), RW095_27990.
- Pyruvate => Acetate. Pyruvate + Ubiquinone + H2O <=> Acetate + Ubiquinol + CO2 (R03145, EC 1.2.5.1). Catalysed by pyruvate dehydrogenase (quinone): poxB (RW095_07865), RW095_10870.
- Acetate <=> Acetyl-CoA. Succinyl-CoA + Acetate <=> Acetyl-CoA + Succinate (R10343, EC 2.8.3.18). Catalysed by succinyl-CoA:acetate CoA-transferase: RW095_09605.
- Acetyl-CoA => Malonyl-CoA. ATP + Acetyl-CoA + HCO3- <=> ADP + Orthophosphate + Malonyl-CoA (R00742, EC 6.4.1.2). Catalysed by acetyl-CoA carboxylase, biotin carboxylase subunit: RW095_19760, RW095_08340, accC (RW095_32745); acetyl-CoA carboxylase carboxyl transferase subunit alpha: RW095_25625; acetyl-CoA carboxylase carboxyl transferase subunit beta: accD (RW095_16165); acetyl-CoA carboxylase biotin carboxyl carrier protein: RW095_08345, RW095_14260, RW095_19755, accB (RW095_32740).
- Acetyl-CoA <=> Acetate. Acetyl-CoA + Propanoate <=> Acetate + Propanoyl-CoA (R00928, EC 2.8.3.1). Catalysed by propionate CoA-transferase: RW095_19900, RW095_19910, RW095_19985, RW095_29930.
- Acetyl-CoA => alpha-Isopropylmalate. alpha-Isopropylmalate + CoA <=> Acetyl-CoA + 3-Methyl-2-oxobutanoic acid + H2O (R01213, EC 2.3.3.13). Catalysed by 2-isopropylmalate synthase: leuA (RW095_24805), RW095_40825.
- (R)-Lactate => Pyruvate. (R)-Lactate + 2 Ferricytochrome c <=> Pyruvate + 2 Ferrocytochrome c + 2 H+ (R00197, EC 1.1.2.4). Catalysed by D-lactate dehydrogenase (cytochrome): RW095_37545.
- (R)-Lactate <=> Pyruvate. (R)-Lactate + NAD+ <=> Pyruvate + NADH + H+ (R00704, EC 1.1.1.28). Catalysed by D-lactate dehydrogenase: RW095_18280.
- Phosphoenolpyruvate => Pyruvate. Nucleoside triphosphate + Pyruvate <=> NDP + Phosphoenolpyruvate (R02320, EC 2.7.1.40). Catalysed by pyruvate kinase: pyk.
- Oxaloacetate <=> Phosphoenolpyruvate. GTP + Oxaloacetate <=> GDP + Phosphoenolpyruvate + CO2 (R00431, EC 4.1.1.32). Catalysed by phosphoenolpyruvate carboxykinase (GTP): RW095_35375.
- Oxaloacetate <=> Phosphoenolpyruvate. ITP + Oxaloacetate <=> IDP + Phosphoenolpyruvate + CO2 (R00726, EC 4.1.1.32). Catalysed by phosphoenolpyruvate carboxykinase (GTP): RW095_35375.
- (S)-Malate <=> Fumarate. (S)-Malate <=> Fumarate + H2O (R01082, EC 4.2.1.2). Catalysed by fumarate hydratase, class I: RW095_30835; fumarate hydratase, class II: RW095_06785, fumC (RW095_23600).
- (S)-Lactate => Pyruvate. (S)-Lactate + 2 Ferricytochrome c <=> Pyruvate + 2 Ferrocytochrome c + 2 H+ (R00196, EC 1.1.2.3). Catalysed by L-lactate dehydrogenase (cytochrome): RW095_04220.
- Ethanol <=> Acetaldehyde. Ethanol + NADP+ <=> Acetaldehyde + NADPH + H+ (R00746, EC 1.1.1.2). Catalysed by alcohol dehydrogenase (NADP+): RW095_09115.
- Acetaldehyde <=> Acetyl-CoA. Acetaldehyde + CoA + NAD+ <=> Acetyl-CoA + NADH + H+ (R00228, EC 1.2.1.10). Catalysed by acetaldehyde dehydrogenase: RW095_04155.
- Acetaldehyde <=> Acetate. Acetaldehyde + NAD+ + H2O <=> Acetate + NADH + H+ (R00710, EC 1.2.1.3). Catalysed by aldehyde dehydrogenase (NAD+): RW095_29285, RW095_17775, RW095_22020, RW095_01005, RW095_22635, RW095_28575, RW095_36505, RW095_39870, RW095_12055, RW095_12295.
- Acetaldehyde <=> Acetate. Acetaldehyde + NADP+ + H2O <=> Acetate + NADPH + H+ (R00711, EC 1.2.1.-). Catalysed by aldehyde dehydrogenase: adh (RW095_35290).
- Ethanol <=> Acetaldehyde. Ethanol + NAD+ <=> Acetaldehyde + NADH + H+ (R00754, EC 1.1.1.1). Catalysed by S-(hydroxymethyl)glutathione dehydrogenase / alcohol dehydrogenase: RW095_31910; alcohol dehydrogenase, propanol-preferring: RW095_20050, adhP (RW095_20115).
- (R)-S-Lactoylglutathione => (R)-Lactate. (R)-S-Lactoylglutathione + H2O <=> Glutathione + (R)-Lactate (R01736, EC 3.1.2.6). Catalysed by hydroxyacylglutathione hydrolase: gloB (RW095_24000), RW095_35835.
- (R)-Lactaldehyde <=> Methylglyoxal. (R)-Lactaldehyde + NAD+ <=> Methylglyoxal + NADH + H+ (R02527, EC 1.1.1.79). Catalysed by glyoxylate/hydroxypyruvate reductase: RW095_36100, RW095_12305.
- Methylglyoxal => Pyruvate. Methylglyoxal + NAD+ + H2O <=> Pyruvate + NADH + H+ (R00203, EC 1.2.1.22). Catalysed by lactaldehyde dehydrogenase / glycolaldehyde dehydrogenase: aldA (RW095_28045).
- (S)-Lactaldehyde => (S)-Lactate. (S)-Lactaldehyde + NAD+ + H2O <=> (S)-Lactate + NADH + H+ (R01446, EC 1.2.1.22). Catalysed by lactaldehyde dehydrogenase / glycolaldehyde dehydrogenase: aldA.
- (R)-S-Lactoylglutathione <=> Methylglyoxal. (R)-S-Lactoylglutathione <=> Glutathione + Methylglyoxal (R02530, EC 4.4.1.5). Catalysed by lactoylglutathione lyase: gloA (RW095_37335).
- Ethanol <=> Acetaldehyde. Ethanol + 2 Ferricytochrome c <=> 2 Ferrocytochrome c + Acetaldehyde + 2 H+ (R05198, EC 1.1.2.8). Catalysed by alcohol dehydrogenase (cytochrome c): RW095_16515.
- Ethanol => Acetaldehyde. Ethanol + Ubiquinone <=> Acetaldehyde + Ubiquinol (R09479, EC 1.1.5.5). Catalysed by alcohol dehydrogenase (quinone), cytochrome c subunit: RW095_08935.

[Other genes on the map]
- RW095_06440: D-glycerate dehydrogenase [K00090; EC 1.1.1.79, 1.1.1.81, 1.1.1.215]
- RW095_23695: D-glycerate dehydrogenase [K00090; EC 1.1.1.79, 1.1.1.81, 1.1.1.215]
- RW095_29050: D-glycerate dehydrogenase [K00090; EC 1.1.1.79, 1.1.1.81, 1.1.1.215]

[Compounds on the reference map, across all species]
Pyruvate; Acetyl-CoA; Acetate; Oxaloacetate; Succinate; Formate; Thiamin diphosphate; Phosphoenolpyruvate; Malonyl-CoA; Acetaldehyde; Fumarate; (S)-Malate; (S)-Lactate; Acetyl phosphate; (R)-Lactate; Acetoacetyl-CoA; (S)-Lactaldehyde; Ethanol; Methylglyoxal; (R)-Lactaldehyde; (R)-2-Hydroxybutane-1,2,4-tricarboxylate; (R)-2-Ethylmalate; alpha-Isopropylmalate; Acetylenedicarboxylate; (R)-S-Lactoylglutathione; 2-Hydroxyethylenedicarboxylate; 2-(alpha-Hydroxyethyl)thiamine diphosphate; Acetyl adenylate; 2-Propylmalate; Enzyme N6-(lipoyl)lysine; Enzyme N6-(dihydrolipoyl)lysine; [Dihydrolipoyllysine-residue acetyltransferase] S-acetyldihydrolipoyllysine

[Modules complete in this genome]
- Phosphate acetyltransferase-acetate kinase pathway, acetyl-CoA => acetate (M00579)
- CAM (Crassulacean acid metabolism), dark (M00168)
- Pyruvate oxidation, pyruvate => acetyl-CoA (M00307)

[Related pathways]
- Glycolysis / Gluconeogenesis; Citrate cycle (TCA cycle); Fatty acid biosynthesis; Alanine, aspartate and glutamate metabolism; Glycine, serine and threonine metabolism; Valine, leucine and isoleucine biosynthesis; Lysine biosynthesis; Glyoxylate and dicarboxylate metabolism; Propanoate metabolism; Butanoate metabolism; Nicotinate and nicotinamide metabolism
